Organism: Alternaria arborescens. Proteins placed by automatic annotation (unreviewed entries).

Other members. Genes: AA0113_g10264 (A0A4Q4QQX6)

Pathway: D-xylose degradation (carbohydrate metabolism) in Alternaria arborescens.
